A KEGG organism pathway
Organism: Tachysurus vachellii (Eukaryotes > Animals > Fishes > Siluriformes)
Genes are placed on KEGG's reference pathway by orthology. The organism may not use every step.

Interactions and regulation (reference wiring, genes placed by orthology):
  znf143a/znf143b binds hcfc1b.
  znf143a/znf143b is linked to thap11 (relation type not given).
  hcfc1b induces expression of mmachc.
  Cobamide coenzyme activates mmut.
  Cobamide coenzyme binds mmaa.
  mmaa binds mmut.
  tcn2 binds Cyanocobalamin/Methylcobalamin/Cobamide coenzyme.
  tcn2 dissociates from Cyanocobalamin/Methylcobalamin/Cobamide coenzyme.
  Hydroxocobalamin/Cyanocobalamin/Methylcobalamin activates mmachc by binding.
  Cob(II)alamin binds mmadhca/mmadhcb.
  Cob(II)alamin activates mmadhca/mmadhcb by binding.
  mmadhca/mmadhcb changes state to Cob(II)alamin.
  [Methionine synthase]-cob(II)alamin activates mtrr by binding.

Genes:
  mtr (132862790): methionine synthase [K00548; EC 2.1.1.13]
  mtrr (132840456): methionine synthase reductase [K00597; EC 1.16.1.8]
  mmut (132843299): methylmalonyl-CoA mutase, mitochondrial [K01847; EC 5.4.99.2]
  abcd4 (132846362): ATP-binding cassette sub-family D member 4 [K05678; EC 7.6.2.8]
  mmaa (132847645): GTPase [K07588; EC 3.6.5.-]
  prdx2 (132839467): peroxiredoxin-2 [K13279; EC 1.11.1.24]
  prdx1 (132848238): peroxiredoxin-1 [K13279; EC 1.11.1.24]
  lmbrd1 (132841848): LMBR1 domain-containing protein 1 [K14617]
  mmachc (132843432): cyanocobalamin reductase / alkylcobalamin dealkylase [K14618; EC 1.16.1.6, 2.5.1.151]
  tcn2 (132854390): transcobalamin-2 [K14619]
  hcfc1b (132853167): host cell factor 1b isoform X1 [K14966]
  znf143a (132848163): zinc finger protein 143/76 [K20828]
  znf143b (132851286): zinc finger protein 143/76 [K20828]
  thap11 (132841861): THAP domain-containing protein 11 [K23211]
  mmadhca (132838941): cobalamin trafficking protein CblD [K26006]
  mmadhcb (132849833): cobalamin trafficking protein CblD [K26006]

Name of this pathway: Cobalamin transport and metabolism - Tachysurus vachellii
KEGG pathway tvc04980
Class: Organismal Systems > Digestive system
